Pathway: Biotin metabolism - Mariniflexile litorale
KEGG pathway mlil00780
Organism: Mariniflexile litorale (Prokaryotes > Bacteria > Bacteroidota > Mariniflexile)
The steps and any description are KEGG's general ones. This genome's genes are matched to them by orthology.
Only part of this genome's gene assignments is listed here.
Class: Metabolism > Metabolism of cofactors and vitamins

Biotin (vitamin H or vitamin B7) is the essential cofactor of biotin-dependent carboxylases, such as pyruvate carboxylase and acetyl-CoA carboxylase. Mammals cannot synthesize biotin, while in bacteria, fungi, and plants it is synthesized from pimelate thioester through different pathways. In E. coli and many organisms, pimelate thioester is derived from malonyl-ACP. The pathway starts with the methylation to malonyl-ACP methyl ester, followed by the fatty acid chain elongation cycle to form pimeloyl-ACP methyl ester, which is then demethylated to form pimeloyl-ACP. Pimeloyl-ACP is converted to biotin through the final four steps in the biotin bicyclic ring assembly, which are conserved among biotin-producing organisms. In B. subtilis, biotin is derived from pimeloyl-ACP formed by oxidative cleavage of long-chain acyl-ACPs. Some bacteria synthesize biotin from pimeloyl-CoA derived from pimelate. Biotin is covalently attached to biotin-dependent carboxylase by biotin protein ligase, also known as holocarboxylase synthase in mammals, to form an active holocarboxylase. After degradation of the biotinylated carboxylase into biocytin, it is further degraded by biotinidase to release free biotin, which is recycled in holocarboxylase synthesis. Biotin is catabolized by beta-oxidation of the valeric acid side chain or oxidation of sulfur in the heterocyclic ring.

Pimeloyl-ACP biosynthesis, BioC-BioH pathway, malonyl-ACP => pimeloyl-ACP (module M00572, partly present):
1) Malonyl-[acyl-carrier protein] => Malonyl-[acp] methyl ester. Reaction R09543.
2) Malonyl-[acp] methyl ester => 3-Ketoglutaryl-[acp] methyl ester. Malonyl-[acp] methyl ester + Malonyl-[acyl-carrier protein] <=> 3-Ketoglutaryl-[acp] methyl ester + CO2 + Acyl-carrier protein (R10115, EC 2.3.1.179). Catalysed by 3-oxoacyl-[acyl-carrier-protein] synthase II: fabF (QLS71_007650).
3) 3-Ketoglutaryl-[acp] methyl ester => 3-Hydroxyglutaryl-[acp] methyl ester. 3-Ketoglutaryl-[acp] methyl ester + NADPH + H+ <=> 3-Hydroxyglutaryl-[acp] methyl ester + NADP+ (R10116, EC 1.1.1.100). Catalysed by 3-oxoacyl-[acyl-carrier protein] reductase: QLS71_003725, QLS71_014315, fabG (QLS71_016625), QLS71_017060, QLS71_017855.
4) 3-Hydroxyglutaryl-[acp] methyl ester => Enoylglutaryl-[acp] methyl ester. Reaction R10117.
5) Enoylglutaryl-[acp] methyl ester => Glutaryl-[acp] methyl ester. Enoylglutaryl-[acp] methyl ester + NADPH + H+ <=> Glutaryl-[acp] methyl ester + NADP+ (R10118, EC 1.3.1.10). Catalysed by enoyl-[acyl-carrier protein] reductase I: QLS71_019100.
6) Glutaryl-[acp] methyl ester => 3-Ketopimeloyl-[acp] methyl ester. Glutaryl-[acp] methyl ester + Malonyl-[acyl-carrier protein] <=> 3-Ketopimeloyl-[acp] methyl ester + CO2 + Acyl-carrier protein (R10119, EC 2.3.1.179). Catalysed by 3-oxoacyl-[acyl-carrier-protein] synthase II: fabF.
7) 3-Ketopimeloyl-[acp] methyl ester => 3-Hydroxypimeloyl-[acp] methyl ester. 3-Ketopimeloyl-[acp] methyl ester + NADPH + H+ <=> 3-Hydroxypimeloyl-[acp] methyl ester + NADP+ (R10120, EC 1.1.1.100). Catalysed by 3-oxoacyl-[acyl-carrier protein] reductase: QLS71_003725, QLS71_014315, fabG, QLS71_017060, QLS71_017855.
8) 3-Hydroxypimeloyl-[acp] methyl ester => Enoylpimeloyl-[acp] methyl ester. Reaction R10121.
9) Enoylpimeloyl-[acp] methyl ester => Pimeloyl-[acyl-carrier protein] methyl ester. Enoylpimeloyl-[acp] methyl ester + NADPH + H+ <=> Pimeloyl-[acyl-carrier protein] methyl ester + NADP+ (R10122, EC 1.3.1.10). Catalysed by enoyl-[acyl-carrier protein] reductase I: QLS71_019100.
10) Pimeloyl-[acyl-carrier protein] methyl ester => Pimeloyl-[acyl-carrier protein]. Reaction R09725.

Further reactions:
  Dethiobiotin => Biotin. Dethiobiotin + Sulfur donor + 2 S-Adenosyl-L-methionine + 2 e- + 2 H+ <=> Biotin + 2 L-Methionine + 2 5'-Deoxyadenosine (R01078, EC 2.8.1.6). Catalysed by biotin synthase: bioB (QLS71_005970).
  Biotin => Biotinyl-5'-AMP. ATP + Biotin <=> Diphosphate + Biotinyl-5'-AMP (R01074, EC 6.3.4.15). Catalysed by BirA family transcriptional regulator, biotin operon repressor / biotin---[acetyl-CoA-carboxylase] ligase: QLS71_010915.
  Biotinyl-5'-AMP => Holo-[carboxylase]. Biotinyl-5'-AMP + Apo-[carboxylase] <=> AMP + Holo-[carboxylase] (R05145, EC 6.3.4.15). Catalysed by BirA family transcriptional regulator, biotin operon repressor / biotin---[acetyl-CoA-carboxylase] ligase: QLS71_010915.
